Coenzyme A biosynthesis in Brachybacterium muris UCD-AY4

Class: Cofactor biosynthesis. Proteins placed by automatic annotation (unreviewed entries).

Sub-pathway: CoA from (R)-pantothenate
Step 1 of 5: pantothenate kinase (EC 2.7.1.33). Genes: coaA (D641_0101330, A0A022KZ44)
  (R)-pantothenate + ATP = (R)-4'-phosphopantothenate + ADP + H(+) [RHEA:16373]
Step 3 of 5: phosphopantothenoylcysteine decarboxylase (EC 4.1.1.36); phosphopantothenate--cysteine ligase (CTP) (EC 6.3.2.5). Genes: coaBC (D641_0111280, A0A022KRX2)
  N-[(R)-4-phosphopantothenoyl]-L-cysteine + H(+) = (R)-4'-phosphopantetheine + CO2 [RHEA:16793]
  (R)-4'-phosphopantothenate + L-cysteine + CTP = N-[(R)-4-phosphopantothenoyl]-L-cysteine + CMP + diphosphate + H(+) [RHEA:19397]
Step 4 of 5: pantetheine-phosphate adenylyltransferase (EC 2.7.7.3). Genes: coaD (D641_0113945, A0A022KQ08)
  (R)-4'-phosphopantetheine + ATP + H(+) = 3'-dephospho-CoA + diphosphate [RHEA:19801]
Step 5 of 5: dephospho-CoA kinase (EC 2.7.1.24). Genes: coaE (D641_0104670, A0A022KWN6)
  3'-dephospho-CoA + ATP = ADP + CoA + H(+) [RHEA:18245]
